# Glycosaminoglycan degradation - Miniopterus natalensis (Natal long-fingered bat)
KEGG pathway mna00531
Organism: Miniopterus natalensis (Natal long-fingered bat) (Eukaryotes > Animals > Mammals > Chiroptera)
Genes are placed on KEGG's reference pathway by orthology. The organism may not use every step.
Class: Metabolism > Glycan biosynthesis and metabolism

## Heparan sulfate degradation (module M00078, complete in this genome)
1) Heparan sulfate <=> (GlcA)2 (GlcN)1 (GlcNAc)1 (LIdoA)1 (S)4. Heparan sulfate + H2O <=> Heparan sulfate + G13034 (R07811, EC 3.2.1.166, 3.2.1.-). Catalysed by heparanase: HPSE (107537105); heparanase 2: HPSE2 (107542562).
2) (GlcA)2 (GlcN)1 (GlcNAc)1 (LIdoA)1 (S)4 => (GlcA)2 (GlcN)1 (GlcNAc)1 (LIdoA)1 (S)3. G13034 + H2O <=> G13035 + Sulfate (R07812, EC 3.1.6.13). Catalysed by iduronate 2-sulfatase: IDS (107530067).
3) (GlcA)2 (GlcN)1 (GlcNAc)1 (LIdoA)1 (S)3 => (GlcA)2 (GlcN)1 (GlcNAc)1 (S)3. G13035 + H2O <=> G13036 + L-Iduronic acid (R07813, EC 3.2.1.76). Catalysed by L-iduronidase: IDUA (107524122).
4) (GlcA)2 (GlcN)1 (GlcNAc)1 (S)3 => (GlcA)2 (GlcN)1 (GlcNAc)1 (S)2. G13036 + H2O <=> G13037 + Sulfate (R07814, EC 3.10.1.1). Catalysed by N-sulfoglucosamine sulfohydrolase: SGSH (107532059).
5) (GlcA)2 (GlcN)1 (GlcNAc)1 (S)2 => (GlcA)2 (GlcNAc)2 (S)2. Acetyl-CoA + G13037 <=> CoA + G13038 (R07815, EC 2.3.1.78). Catalysed by heparan-alpha-glucosaminide N-acetyltransferase: HGSNAT (107523903).
6) (GlcA)2 (GlcNAc)2 (S)2 => (GlcA)2 (GlcNAc)1 (S)2. G13038 + H2O <=> G13039 + N-Acetyl-D-glucosamine (R07816, EC 3.2.1.50). Catalysed by alpha-N-acetylglucosaminidase: NAGLU (107528844).
7) (GlcA)2 (GlcNAc)1 (S)2 => (GlcA)2 (GlcNAc)1 (S)1. Reaction R07817. No gene is listed for this step.
8) (GlcA)2 (GlcNAc)1 (S)1 => (GlcA)1 (GlcNAc)1 (S)1. G13040 + H2O <=> G09660 + D-Glucuronate (R07818, EC 3.2.1.31). Catalysed by beta-glucuronidase: GUSB (107524379).
9) (GlcA)1 (GlcNAc)1 (S)1 => (GlcA)1 (GlcNAc)1. G09660 + H2O <=> G02632 + Sulfate (R07819, EC 3.1.6.14). Catalysed by N-acetylglucosamine-6-sulfatase: GNS (107527081).

## Keratan sulfate degradation (module M00079, complete in this genome)
1) Keratan sulfate => (Gal)2 (GlcNAc)2 (S)3. Reaction R07805. No gene is listed for this step.
2) (Gal)2 (GlcNAc)2 (S)3 => (Gal)2 (GlcNAc)2 (S)2. G01945 + H2O <=> G01977 + Sulfate (R07806, EC 3.1.6.4). Catalysed by N-acetylgalactosamine-6-sulfatase: GALNS (107543502).
3) (Gal)2 (GlcNAc)2 (S)2 => (Gal)1 (GlcNAc)2 (S)2. G01977 + H2O <=> G13073 + D-Galactose (R07807, EC 3.2.1.23). Catalysed by beta-galactosidase: GLB1 (107526391).
4) (Gal)1 (GlcNAc)2 (S)2 => (Gal)1 (GlcNAc)2 (S)1. G13073 + H2O <=> G13074 + Sulfate (R07808, EC 3.1.6.14). Catalysed by N-acetylglucosamine-6-sulfatase: GNS.
5) (Gal)1 (GlcNAc)2 (S)1 => (Gal)1 (GlcNAc)1 (S)1. G13074 + H2O <=> G01391 + N-Acetyl-D-glucosamine (R07809, EC 3.2.1.52). Catalysed by hexosaminidase: HEXA (107528358), HEXB (107531222).
Alternative to steps 4-5: (Gal)1 (GlcNAc)2 (S)2 => (Gal)1 (GlcNAc)1 (S)1. G13073 + H2O <=> G01391 + N-Acetyl-D-glucosamine 6-sulfate (R07810, EC 3.2.1.52). Catalysed by hexosaminidase: HEXA, HEXB.

## Dermatan sulfate degradation (module M00076, partly present)
1) Dermatan sulfate => (GalNAc)2 (GlcA)1 (LIdoA)1 (S)3. Reaction R07820. No gene is listed for this step.
2) (GalNAc)2 (GlcA)1 (LIdoA)1 (S)3 => (GalNAc)2 (GlcA)1 (LIdoA)1 (S)2. G13041 + H2O <=> G13042 + Sulfate (R07821, EC 3.1.6.13). Catalysed by iduronate 2-sulfatase: IDS.
3) (GalNAc)2 (GlcA)1 (LIdoA)1 (S)2 => (GalNAc)2 (GlcA)1 (S)2. G13042 + H2O <=> G12336 + L-Iduronic acid (R07822, EC 3.2.1.76). Catalysed by L-iduronidase: IDUA.
4) (GalNAc)2 (GlcA)1 (S)2 => (GalNAc)2 (GlcA)1 (S)1. Reaction R07823. No gene is listed for this step.
5) (GalNAc)2 (GlcA)1 (S)1 => DWA-2. G13043 + H2O <=> DWA-2 + N-Acetylgalactosamine (R07824, EC 3.2.1.35). Catalysed by hyaluronoglucosaminidase: SPAM1 (107537310), HYAL4 (107537332), HYAL3 (107545075), HYAL2 (107545081), HYAL1 (107545082).

## Further reactions
(GalNAc)2 (GlcA)1 (S)2 => DWA-2. G12336 + H2O <=> DWA-2 + N-Acetylgalactosamine 4-sulfate (R07825, EC 3.2.1.35). Catalysed by hyaluronoglucosaminidase: SPAM1, HYAL4, HYAL3, HYAL2, HYAL1.
Hyaluronic acid => (GlcA)2 (GlcNAc)2. Hyaluronic acid + H2O <=> Hyaluronic acid + G00526 (R10905, EC 3.2.1.35). Catalysed by hyaluronoglucosaminidase: SPAM1, HYAL4, HYAL3, HYAL2, HYAL1.
(GlcA)2 (GlcNAc)2 => (GlcA)1 (GlcNAc)2. G00526 + H2O <=> G00711 + D-Glucuronate (R10830, EC 3.2.1.31). Catalysed by beta-glucuronidase: GUSB.

## Modules complete in this genome
Heparan sulfate degradation (M00078)
Keratan sulfate degradation (M00079)
